Gluconeogenesis in Neobacillus drentensis JC05

Genome GCF_021560175.1 (Bacilli); 4 of 6 orthologous groups present.

- PpsA, Phosphoenolpyruvate synthase/pyruvate phosphate dikinase (COG0574; EC 2.7.9.1;EC 2.7.9.2): L1999_RS13440 (WP_235744001.1, 866 aa), L1999_RS18685 (WP_235739941.1, 889 aa)
  pyruvate + phosphate + ATP = phosphoenolpyruvate + AMP + diphosphate + H(+); pyruvate + ATP + H2O = phosphoenolpyruvate + AMP + phosphate + 2 H(+)
- PckA, Phosphoenolpyruvate carboxykinase, ATP-dependent (COG1866; EC 4.1.1.49): L1999_RS23550 (WP_235740763.1, 528 aa)
  oxaloacetate + ATP = phosphoenolpyruvate + ADP + CO2
- FbpC, Fructose-1,6-bisphosphatase (COG3855; EC 3.1.3.11): L1999_RS12825 (WP_235743895.1, 643 aa)
  beta-D-fructose 1,6-bisphosphate + H2O = beta-D-fructose 6-phosphate + phosphate
- SuhB, Archaeal fructose-1,6-bisphosphatase (COG0483; EC 3.1.3.11): L1999_RS07945 (WP_235743052.1, 265 aa)
  beta-D-fructose 1,6-bisphosphate + H2O = beta-D-fructose 6-phosphate + phosphate
Not found in this genome: PckG (COG1274), Fbp (COG0158)
